Aminobenzoate degradation - Allobosea vestrisii
KEGG pathway bves00627
Organism: Allobosea vestrisii (Prokaryotes > Bacteria > Alphaproteobacteria > Allobosea)
Genes are placed on KEGG's reference pathway by orthology. The organism may not use every step.
Class: Metabolism > Xenobiotics biodegradation and metabolism

Reactions:
- Anthranilate => Anthraniloyl-CoA. ATP + Anthranilate + CoA <=> AMP + Diphosphate + Anthraniloyl-CoA (R00982, EC 6.2.1.32). Catalysed by 2-aminobenzoate-CoA ligase: QO058_00605.
- Anthraniloyl-CoA => 2-Amino-5-oxocyclohex-1-enecarbonyl-CoA. Anthraniloyl-CoA + Oxygen + 2 NADH + 2 H+ <=> 2-Amino-5-oxocyclohex-1-enecarbonyl-CoA + H2O + 2 NAD+ (R03998, EC 1.14.13.40). Catalysed by anthraniloyl-CoA monooxygenase: QO058_00630.
- Anthraniloyl-CoA => 2-Amino-5-oxocyclohex-1-enecarbonyl-CoA. Anthraniloyl-CoA + Oxygen + 2 NADPH + 2 H+ <=> 2-Amino-5-oxocyclohex-1-enecarbonyl-CoA + H2O + 2 NADP+ (R03999, EC 1.14.13.40). Catalysed by anthraniloyl-CoA monooxygenase: QO058_00630.
- Benzoyl phosphate => Benzoate. Benzoyl phosphate + H2O <=> Benzoate + Orthophosphate (R01421, EC 3.6.1.7). Catalysed by acylphosphatase: QO058_14540, QO058_30785.
- Vanillate => 3,4-Dihydroxybenzoate. Vanillate + Tetrahydrofolate <=> 3,4-Dihydroxybenzoate + 5-Methyltetrahydrofolate (R10136, EC 2.1.1.341). Catalysed by vanillate/3-O-methylgallate O-demethylase: QO058_29400.
- 4-Hydroxybenzaldehyde => 4-Hydroxybenzoate. 4-Hydroxybenzaldehyde + NAD+ + H2O <=> 4-Hydroxybenzoate + NADH + H+ (R01293, EC 1.2.1.28). Catalysed by benzaldehyde dehydrogenase (NAD): QO058_10760.
- 4-Hydroxyphenylglyoxylate => 4-Hydroxybenzaldehyde. 4-Hydroxyphenylglyoxylate <=> 4-Hydroxybenzaldehyde + CO2 (R02672, EC 4.1.1.7). Catalysed by benzoylformate decarboxylase: mdlC (QO058_29260).
- alpha-Oxo-benzeneacetic acid => Benzaldehyde. alpha-Oxo-benzeneacetic acid <=> Benzaldehyde + CO2 (R01764, EC 4.1.1.7). Catalysed by benzoylformate decarboxylase: mdlC.
- Benzaldehyde => Benzoate. Benzaldehyde + NAD+ + H2O <=> Benzoate + NADH + H+ (R01419, EC 1.2.1.28). Catalysed by benzaldehyde dehydrogenase (NAD): QO058_10760.
- Phenol => Catechol. Phenol + Oxygen + NADPH + H+ <=> Catechol + NADP+ + H2O (R00815, EC 1.14.13.7). Catalysed by phenol 2-monooxygenase (NADPH): QO058_07825.
- Phenol => 4-Hydroxybenzoate. 4-Hydroxybenzoate <=> Phenol + CO2 (R01238, EC 4.1.1.61). Catalysed by flavin prenyltransferase: QO058_30910.
- Crotonoyl-CoA => (S)-3-Hydroxybutanoyl-CoA. (S)-3-Hydroxybutanoyl-CoA <=> Crotonoyl-CoA + H2O (R03026, EC 4.2.1.17). Catalysed by enoyl-CoA hydratase: QO058_16545.
- Benzonitrile => Benzoate. Benzonitrile + 2 H2O <=> Benzoate + Ammonia (R05591, EC 3.5.5.1). Catalysed by nitrilase: QO058_05400, QO058_29630.
- Benzonitrile => Benzamide. Benzonitrile + H2O <=> Benzamide (R05596, EC 4.2.1.84). Catalysed by nitrile hydratase subunit alpha: nthA (QO058_15260); nitrile hydratase subunit beta: nthB (QO058_15265).
- Benzamide => Benzoate. Benzamide + H2O <=> Benzoate + Ammonia (R05590, EC 3.5.1.4). Catalysed by amidase: QO058_15255, QO058_21830, QO058_13800.
- 3-O-Methylgallate => Gallate. 3-O-Methylgallate + Tetrahydrofolate <=> Gallate + 5-Methyltetrahydrofolate (R09271, EC 2.1.1.341). Catalysed by vanillate/3-O-methylgallate O-demethylase: QO058_29400.
